Organism: Rattus norvegicus (translated from human by orthology)

Regulation collected from pathway and interaction resources:
Csnk1e inhibits [this gene product] [HPRD, PhosphoPoint, PhosphoSite, SIGNOR, SPIKE, iPTMnet; PMID 10899319, 11865049, 16189514]
Csnk1d (Casein kinase I isoform delta) inhibits [this gene product] [HPRD, PhosphoPoint, SIGNOR, SPIKE; PMID 11865049, 16189514]
Signalling regulators without a cited paper, each activates [this gene product]: Btk, Nrbp2 [Wang]
Bmal1 induces transcription of [this gene product] [ARACNe-GTEx, ExTRI, GEREDB, KEGG, SIGNOR, TRRUST, DoRothEA confidence A; PMID 20215567, 20576619, 20852621, 22750052]
Clock induces transcription of [this gene product] [ExTRI, KEGG, SIGNOR, TRRUST, DoRothEA confidence A; PMID 20852621, 22750052]
A6JNT8 regulates transcription of [this gene product] [PAZAR; PMID 19505939]
Esr2 regulates transcription of [this gene product] [PAZAR; PMID 21235772]
Binding partners, no direction known: Cry1 [HPRD, SPIKE; PMID 10428031, 10531061, 16189514]; Per1 [BioGRID, HPRD, SPIKE; PMID 10837028, 16189514]; Sp1 [HPRD, SPIKE; PMID 7622044, 15523643, 16623715]

Target: Per3
Identifier: A0A8I6AN92